MapMan bin: Protein homeostasis > ubiquitin-proteasome system > 26S proteasome > 19S regulatory particle > non-ATPase components > regulatory component RPN9
Species: Brassica rapa
Database: MapMan bin assignment (PLAZA 5.0)
Identifier: 19.2.5.2.2.8
Parent bin: Protein homeostasis > ubiquitin-proteasome system > 26S proteasome > 19S regulatory particle > non-ATPase components

Genes assigned to this bin (2):
- BraA06t27521Z
- BraA08t33403Z
